# Vesicle trafficking > retrograde trafficking > Coat protein I (COPI) coatomer machinery > coat protein recruiting > ARF-GTPase guanyl-nucleotide exchange

Organism: Oryza sativa Japonica Group
Source: MapMan bin assignment (MapMan store resource 541)

Vesicle trafficking > retrograde trafficking > Coat protein I (COPI) coatomer machinery > coat protein recruiting > ARF-GTPase guanyl-nucleotide exchange > ARF-GEF factor (GBF) (3):
- LOC4329190 (ARF guanine-nucleotide exchange factor GNOM)
- LOC4334954 (ARF guanine-nucleotide exchange factor GNL2)
- LOC_Os03g46330

Vesicle trafficking > retrograde trafficking > Coat protein I (COPI) coatomer machinery > coat protein recruiting > ARF-GTPase guanyl-nucleotide exchange > ARF-GEF factor (BIG) (3):
LOC4332241, LOC4341555, LOC4343618

Identifier: 22.2.1.2.2
Parent bin: Vesicle trafficking > retrograde trafficking > Coat protein I (COPI) coatomer machinery > coat protein recruiting
Child terms with annotated genes: Vesicle trafficking > retrograde trafficking > Coat protein I (COPI) coatomer machinery > coat protein recruiting > ARF-GTPase guanyl-nucleotide exchange > ARF-GEF factor (GBF) (3); Vesicle trafficking > retrograde trafficking > Coat protein I (COPI) coatomer machinery > coat protein recruiting > ARF-GTPase guanyl-nucleotide exchange > ARF-GEF factor (BIG) (3)
